AKR1C3: predicted functional interactions
Reactome functional interaction network. Organism: Homo sapiens.

- AKR1C3 has a predicted functional interaction (classifier score) with AKR1B10 (0.89), AKR1C1 (0.96), AKR1C2 (0.95), NME2 (0.90), PGM1 (0.90).